EMBL GEMs Bradyrhizobium neotropicale BR 10247: Aromatic Acid Breakdown
Organism: Bradyrhizobium neotropicale BR 10247
3 reactions and 5 genes.
The model file names no subsystems; reactions are grouped by the subsystem or pathway that their identifiers have in BiGG, VMH, KEGG or MetaCyc, so a group may be only a fragment of its pathway.

1. HPA permease (3HOXPACt2pp)
   H+ [periplasm] + 3 Hydroxyphenylacetic acid [periplasm] → H+ [cytosol] + 3 Hydroxyphenylacetic acid [cytosol]
   Genes: WP_027555791.1 or WP_063680607.1

2. HPA monooxygenase (3HPAOX), EC 1.14.14.9
   H+ + NADH + O2 + 3 Hydroxyphenylacetic acid → H2O + NAD+ + 3-4-Dihydroxyphenylacetate  (cytosol)
   Genes: WP_063676444.1 and AXW67_RS05235

3. Phenylacetic acid transport via outer membrane porin (PACt1)
   Phenylacetic acid [extracellular space] ⇌ Phenylacetic acid [periplasm]
   Genes: WP_063681226.1

Genes: WP_027555791.1, WP_063680607.1, WP_063676444.1, AXW67_RS05235, WP_063681226.1